Methionine biosynthesis in Thermanaerosceptrum fracticalcis DRI-13

Genome GCF_000746025.2 (Clostridia); 6 of 10 orthologous groups present.

- ThrA, Homoserine dehydrogenase (COG0460; EC 1.1.1.3): BR63_RS05990 (WP_034423586.1, 428 aa)
- MetA, Homoserine O-succinyltransferase (COG1897; EC 2.3.1.46): BR63_RS10825 (WP_034420121.1, 305 aa)
- MET17, O-acetylhomoserine sulfhydrylase (COG2873; EC 2.5.1.49): BR63_RS10830 (WP_034420123.1, 425 aa)
- MetH1, Methionine synthase I (cobalamin-dependent), methyltransferase domain (COG0646; EC 2.1.1.13): BR63_RS01200 (WP_034422931.1, 804 aa)
- MetH2, Methionine synthase I, cobalamin-binding domain (COG1410; EC 2.1.1.13): BR63_RS01200 (WP_034422931.1, 804 aa)
- MetK, S-adenosylmethionine synthetase (COG0192; EC 2.5.1.6): BR63_RS06515 (WP_034423824.1, 396 aa), BR63_RS16005 (WP_034421804.1, 396 aa)
Not found in this genome: MetC (COG0626), MET2 (COG2021), MetE (COG0620), MetK2 (COG1812)
